One subsystem of Gut microbiome atlas model msp_0114, a genome-scale metabolic model of Bacteroides coprophilus (metagenomic species pangenome msp_0114): 13 reactions.
The model file names no subsystems; reactions are grouped by the subsystem or pathway that their identifiers have in BiGG, VMH, KEGG or MetaCyc, so a group may be only a fragment of its pathway.

- NH3 + Doxifluridine -> H2O + H+ + 5'-Deoxy-5-fluorocytidine in the cytosol. 5'-deoxy-5-fluorocytidine aminohydrolase (EC 3.5.4.5), no gene assigned.
- H2O + 5-Fluorodihydrouracil -> H+ + 2-Fluoro-3-ureidopropionic acid in the cytosol. 5,6-dihydro-5-fluorouracil amidohydrolase (EC 3.5.2.2), no gene assigned.
- H2O + 2 H+ + 2-Fluoro-3-ureidopropionic acid -> CO2 + NH3 + alpha-Fluoro-beta-alanine in the cytosol. alpha-fluoro-beta-ureidopropionic acid amidohydrolase (EC 3.5.1.6), no gene assigned.
- Ribose 1-phosphate + 5-FU <-> Phosphate + H+ + 5-Fluorouridine in the cytosol. 5-fluorouridine:phosphate alpha-D-ribosyltransferase (EC 2.4.2.3), no gene assigned.
- ATP + 5-Fluorouridine <-> ADP + 5-Fluorouridine monophosphate in the cytosol. ATP:5-fluorouridine 5'-phosphotransferase (EC 2.7.1.48), no gene assigned.
- PRPP + 5-FU -> PPi + 5-Fluorouridine monophosphate in the cytosol. 5-fluorouridine monophosphate:diphosphate (EC 2.4.2.10), no gene assigned.
- ATP + Floxuridine -> ADP + 5-Fluorodeoxyuridine monophosphate in the cytosol. ATP:5-fluorodeoxyuridine 5'-phosphotransferase (EC 2.7.1.21), no gene assigned.
- PRPP + Mercaptopurine <-> PPi + 6-Thioinosine 5'-monophosphate in the cytosol. 6-thioinosine 5'-monophosphate:diphosphate (EC 2.4.2.8), no gene assigned.
- H2O + NAD + 6-Thioinosine 5'-monophosphate <-> NADH + H+ + 6-Thioxanthine 5'-monophosphate in the cytosol. 6-thioinosine 5'-monophosphate:NAD+ oxidoreductase (EC 1.1.1.205), no gene assigned.
- PRPP + 6-Methylmercaptopurine -> PPi + 6-Methylthioinosine-5'-monophosphate in the cytosol. 6-methylthiopurine 5'-monophosphate ribonucleotide:diphosphate (EC 2.4.2.8), no gene assigned.
- PRPP + Thioguanine <-> PPi + 6-Thioguanosine monophosphate in the cytosol. 6-thioguanosine monophosphate:diphosphate (EC 2.4.2.8), no gene assigned.
- PPi + AMP + L-Glutamate + H+ + 6-Thioguanosine monophosphate -> H2O + ATP + L-Glutamine + 6-Thioxanthine 5'-monophosphate in the cytosol. 6-thioxanthine 5'-monophosphate:L-glutamine amido-ligase (EC 6.3.5.2), no gene assigned.
- H2O + SN-38G -> Glucuronate + SN-38 in the cytosol. SN38 glucuronide glucuronosohydrolase (EC 3.2.1.31), no gene assigned.

Subsystem: Drug metabolism - other enzymes